L-lysine biosynthesis via AAA pathway in Candidatus Nitrososphaera gargensis Ga9.2

Class: Amino-acid biosynthesis. Proteins placed by automatic annotation (unreviewed entries).

Sub-pathway: L-lysine from L-alpha-aminoadipate (Thermus route)
Step 2 of 5: [amino-group carrier protein]-L-2-aminoadipate 6-kinase (EC 2.7.2.17); [amino-group carrier protein]-L-glutamate 6-kinase (EC 2.7.2.19). Genes: argB (Ngar_c29950, K0IKQ9)
  [amino-group carrier protein]-C-terminal-N-(1,4-dicarboxybutan-1-yl)-L-glutamine + ATP = [amino-group carrier protein]-C-terminal-N-(1-carboxy-5-phosphooxy-5-oxopentan-1-yl)-L-glutamine + ADP [RHEA:41944]
  [amino-group carrier protein]-C-terminal-gamma-(L-glutamyl)-L-glutamate + ATP = [amino-group carrier protein]-C-terminal-gamma-(5-phospho-L-glutamyl)-L-glutamate + ADP [RHEA:52632]
Step 3 of 5: [amino-group carrier protein]-6-phospho-L-2-aminoadipate reductase (EC 1.2.1.103); [amino-group carrier protein]-5-phospho-L-glutamate reductase (EC 1.2.1.106). Genes: argC (Ngar_c29960, K0INT1)
  [amino-group carrier protein]-C-terminal-N-(1-carboxy-5-oxopentan-1-yl)-L-glutamine + phosphate + NADP(+) = [amino-group carrier protein]-C-terminal-N-(1-carboxy-5-phosphooxy-5-oxopentan-1-yl)-L-glutamine + NADPH + H(+) [RHEA:41948]
  [amino-group carrier protein]-C-terminal-gamma-(L-glutamyl-5-semialdehyde)-L-glutamate + phosphate + NADP(+) = [amino-group carrier protein]-C-terminal-gamma-(5-phospho-L-glutamyl)-L-glutamate + NADPH + H(+) [RHEA:52668]
Step 5 of 5: [amino group carrier protein]-lysine hydrolase (EC 3.5.1.130); [amino group carrier protein]-ornithine hydrolase (EC 3.5.1.132). Genes: lysK (Ngar_c14550, K0IAN5)
  [amino-group carrier protein]-C-terminal-gamma-(L-lysyl)-L-glutamate + H2O = [amino-group carrier protein]-C-terminal-L-glutamate + L-lysine [RHEA:48684]
  [amino-group carrier protein]-C-terminal-gamma-(L-ornithyl)-L-glutamate + H2O = [amino-group carrier protein]-C-terminal-L-glutamate + L-ornithine [RHEA:52676]
